Thiamine metabolism - Anser cygnoides (swan goose)
KEGG pathway acyg00730
Organism: Anser cygnoides (swan goose) (Eukaryotes > Animals > Birds > Anseriformes)
Genes are placed on KEGG's reference pathway by orthology. The organism may not use every step.
Class: Metabolism > Metabolism of cofactors and vitamins

## Reactions
* Thiamin monophosphate => Thiamine. Thiamin monophosphate + H2O <=> Thiamine + Orthophosphate (R02135, EC 3.1.3.1, 3.1.3.2). Catalysed by alkaline phosphatase: 106044775, 106044783, ALPL (106048618); low molecular weight phosphotyrosine protein phosphatase: ACP1 (106030476).
* Thiamine => Thiamin diphosphate. ATP + Thiamine <=> AMP + Thiamin diphosphate (R00619, EC 2.7.6.2). Catalysed by thiamine pyrophosphokinase: TPK1 (106046413).
* Thiamin diphosphate => Thiamin monophosphate. Thiamin diphosphate + H2O <=> Thiamin monophosphate + Orthophosphate (R00615, EC 3.6.1.15). Catalysed by nucleoside-triphosphatase: NTPCR (106048051).
* Thiamin diphosphate => Thiamin triphosphate. Thiamin diphosphate + ADP <=> Thiamin triphosphate + AMP (R11319, EC 2.7.4.3). Catalysed by adenylate kinase: AK5 (106034021), AK7 (106036231), AK2 (106038035), AK4 (106043622), AK8 (106044101), AK1 (106047279).
* [Enzyme]-cysteine + L-Cysteine => [Enzyme]-S-sulfanylcysteine. [Enzyme]-cysteine + L-Cysteine <=> [Enzyme]-S-sulfanylcysteine + L-Alanine (R07460, EC 2.8.1.7). Catalysed by cysteine desulfurase: NFS1 (106045410).
